Organism: Otariodibacter oris. Proteins placed by automatic annotation (unreviewed entries).

Sub-pathway: L-glutamate from L-proline
Step 2 of 2: L-glutamate gamma-semialdehyde dehydrogenase (EC 1.2.1.88); proline dehydrogenase (EC 1.5.5.2). Genes: DES31_1087 (A0A420XH89)
  L-glutamate 5-semialdehyde + NAD(+) + H2O = L-glutamate + NADH + 2 H(+) [RHEA:30235]
  L-proline + a quinone = (S)-1-pyrroline-5-carboxylate + a quinol + H(+) [RHEA:23784]

Pathway: L-proline degradation into L-glutamate (amino-acid degradation) in Otariodibacter oris.
